# Coenzyme metabolism > phylloquinone biosynthesis > 1,4-dihydroxy-2-naphthoyl-CoA thioesterase (MenH/DHNAT)

Organism: Trochodendron aralioides
Source: MapMan bin assignment (PLAZA 5.0)

Genes assigned to this bin (2):
- TAR365G1214
- TAR636G1418

Identifier: 7.14.6
Parent bin: Coenzyme metabolism > phylloquinone biosynthesis
